Organism: Salmonella enterica subsp. enterica serovar Typhimurium str. SL1344. Proteins placed by automatic annotation (unreviewed entries).

Member: ADP-glyceromanno-heptose 6-epimerase (EC 5.1.3.20). Genes: rfaD (SL1344_3676, A0A0H3NHF2)
  ADP-D-glycero-beta-D-manno-heptose = ADP-L-glycero-beta-D-manno-heptose [RHEA:17577]
Member: D-glycero-beta-D-manno-heptose-7-phosphate kinase (EC 2.7.1.167); D-glycero-beta-D-manno-heptose 1-phosphate adenylyltransferase (EC 2.7.7.70). Genes: rfaE (SL1344_3173, A0A0H3NG44)
  D-glycero-beta-D-manno-heptose 7-phosphate + ATP = D-glycero-beta-D-manno-heptose 1,7-bisphosphate + ADP + H(+) [RHEA:27473]
  D-glycero-beta-D-manno-heptose 1-phosphate + ATP + H(+) = ADP-D-glycero-beta-D-manno-heptose + diphosphate [RHEA:27465]
Member: D-sedoheptulose-7-phosphate isomerase (EC 5.3.1.28). Genes: gmhA (SL1344_0306, A0A0H3N9K7)
  2 D-sedoheptulose 7-phosphate = D-glycero-alpha-D-manno-heptose 7-phosphate + D-glycero-beta-D-manno-heptose 7-phosphate [RHEA:27489]
Member: lipid IVA 3-deoxy-D-manno-octulosonic acid transferase (EC 2.4.99.12); (Kdo)-lipid IVA 3-deoxy-D-manno-octulosonic acid transferase (EC 2.4.99.13). Genes: kdtA (SL1344_3690, A0A0H3NMY9)
  lipid IVA (E. coli) + CMP-3-deoxy-beta-D-manno-octulosonate = alpha-Kdo-(2->6)-lipid IVA (E. coli) + CMP + H(+) [RHEA:28066]
  alpha-Kdo-(2->6)-lipid IVA (E. coli) + CMP-3-deoxy-beta-D-manno-octulosonate = alpha-Kdo-(2->4)-alpha-Kdo-(2->6)-lipid IVA (E. coli) + CMP + H(+) [RHEA:28062]
Other members. Genes: rfaP (SL1344_3687, A0A0H3NTR4)

Pathway: LPS core biosynthesis (bacterial outer membrane biogenesis) in Salmonella enterica subsp. enterica serovar Typhimurium str. SL1344.
